CTP biosynthesis via de novo pathway in Mumia zhuanghuii

Class: Pyrimidine metabolism. Proteins placed by automatic annotation (unreviewed entries).

Sub-pathway: UDP from UMP (UMPK route)
Step 1 of 1: UMP kinase (EC 2.7.4.22). Genes: pyrH (FHE65_32230, A0A5C4MA64), pyrH (FE697_016470, A0A5Q6RRP5)
  UMP + ATP = UDP + ADP [RHEA:24400]

Sub-pathway: CTP from UDP
Step 2 of 2: CTP synthase (glutamine hydrolyzing) (EC 6.3.4.2). Genes: pyrG (FHE65_31990, A0A5C4ME01), pyrG (FE697_017595, A0A5Q6RQ23)
  UTP + L-glutamine + ATP + H2O = CTP + L-glutamate + ADP + phosphate + 2 H(+) [RHEA:26426]
  L-glutamine + H2O = L-glutamate + NH4(+) [RHEA:15889]
  UTP + NH4(+) + ATP = CTP + ADP + phosphate + 2 H(+) [RHEA:16597]
